A KEGG organism pathway
Organism: Halorubrum salinarum (Prokaryotes > Archaea > Methanobacteriota > Halorubrum)
The steps and any description are KEGG's general ones. This genome's genes are matched to them by orthology.

[Reactions]
3-Hydroxy-L-kynurenine => 3-Hydroxyanthranilate. 3-Hydroxy-L-kynurenine + H2O <=> 3-Hydroxyanthranilate + L-Alanine (R02668, EC 3.7.1.3). Catalysed by kynureninase: kynU (HPS36_05410).
Anthranilate => 3-Hydroxyanthranilate. Anthranilate + FADH2 + Oxygen <=> 3-Hydroxyanthranilate + FAD + H2O (R09517, EC 1.14.14.8). Catalysed by FAD reductase [NAD(P)H]: HPS36_14230.
3-Hydroxyanthranilate => Cinnavalininate. 2 3-Hydroxyanthranilate + 4 Oxygen <=> Cinnavalininate + 2 Superoxide + 2 Hydrogen peroxide + 2 H+ (R02670, EC 1.11.1.21). Catalysed by catalase-peroxidase: katG (HPS36_06010).
Indole-3-acetaldehyde => Indole-3-acetate. Indole-3-acetaldehyde + NAD+ + H2O <=> Indole-3-acetate + NADH + H+ (R02678, EC 1.2.1.3). Catalysed by aldehyde dehydrogenase (NAD+): HPS36_00925, HPS36_01000.
(Indol-3-yl)acetamide => Indole-3-acetate. (Indol-3-yl)acetamide + H2O <=> Indole-3-acetate + Ammonia (R03096, EC 3.5.1.4). Catalysed by amidase: HPS36_09710.
L-Formylkynurenine => Formylanthranilate. L-Formylkynurenine + H2O <=> Formylanthranilate + L-Alanine (R03936, EC 3.7.1.3). Catalysed by kynureninase: kynU.
L-Kynurenine => Anthranilate. L-Kynurenine + H2O <=> Anthranilate + L-Alanine (R00987, EC 3.7.1.3). Catalysed by kynureninase: kynU.
2-Oxoadipate => Glutaryl-CoA. 2-Oxoadipate + CoA + NAD+ <=> Glutaryl-CoA + CO2 + NADH + H+ (R01933, EC 1.2.1.-). Catalysed by dihydrolipoyl dehydrogenase: lpdA (HPS36_06015).
Glutaryl-CoA => Crotonoyl-CoA. Glutaryl-CoA + Electron-transferring flavoprotein <=> Crotonoyl-CoA + Reduced electron-transferring flavoprotein + CO2 (R02488, EC 1.3.8.6). Catalysed by glutaryl-CoA dehydrogenase: HPS36_10280.
Acetoacetyl-CoA => Acetyl-CoA. 2 Acetyl-CoA <=> CoA + Acetoacetyl-CoA (R00238, EC 2.3.1.9). Catalysed by acetyl-CoA C-acetyltransferase: HPS36_02910, HPS36_06790, HPS36_14525.
5-Hydroxyindoleacetaldehyde => 5-Hydroxyindoleacetate. 5-Hydroxyindoleacetaldehyde + NAD+ + H2O <=> 5-Hydroxyindoleacetate + H+ + NADH (R04903, EC 1.2.1.3). Catalysed by aldehyde dehydrogenase (NAD+): HPS36_00925, HPS36_01000.

The pathway described above: Tryptophan metabolism - Halorubrum salinarum
KEGG pathway hsai00380
Class: Metabolism > Amino acid metabolism
